Riboflavin biosynthesis in Pseudidiomarina woesei

Class: Cofactor biosynthesis. Proteins placed by automatic annotation (unreviewed entries).

Sub-pathway: 2-hydroxy-3-oxobutyl phosphate from D-ribulose 5-phosphate
Step 1 of 1: 3,4-dihydroxy-2-butanone-4-phosphate synthase (EC 4.1.99.12). Genes: ribB (Ga0061064_0540, A0A0K6GXU2)
  D-ribulose 5-phosphate = (2S)-2-hydroxy-3-oxobutyl phosphate + formate + H(+) [RHEA:18457]

Sub-pathway: 5-amino-6-(D-ribitylamino)uracil from GTP
Step 2 of 4: diaminohydroxyphosphoribosylaminopyrimidine deaminase (EC 3.5.4.26); 5-amino-6-(5-phosphoribosylamino)uracil reductase (EC 1.1.1.193). Genes: Ga0061064_0541 (A0A0K6GXM3)
  2,5-diamino-6-hydroxy-4-(5-phosphoribosylamino)-pyrimidine + H2O + H(+) = 5-amino-6-(5-phospho-D-ribosylamino)uracil + NH4(+) [RHEA:21868]
  5-amino-6-(5-phospho-D-ribitylamino)uracil + NADP(+) = 5-amino-6-(5-phospho-D-ribosylamino)uracil + NADPH + H(+) [RHEA:17845]

Sub-pathway: riboflavin from 2-hydroxy-3-oxobutyl phosphate and 5-amino-6-(D-ribitylamino)uracil
Step 1 of 2: 6,7-dimethyl-8-ribityllumazine synthase (EC 2.5.1.78). Genes: ribH (Ga0061064_1896, A0A0K6H9T0)
  (2S)-2-hydroxy-3-oxobutyl phosphate + 5-amino-6-(D-ribitylamino)uracil = 6,7-dimethyl-8-(1-D-ribityl)lumazine + phosphate + 2 H2O + H(+) [RHEA:26152]
